beta-Lactam resistance - Borreliella burgdorferi ZS7
KEGG pathway bbz01501
Organism: Borreliella burgdorferi ZS7 (Prokaryotes > Bacteria > Spirochaetota > Borreliella)
The steps and any description are KEGG's general ones. This genome's genes are matched to them by orthology.
Class: Human Diseases > Drug resistance: antimicrobial

The beta-lactam antibiotics are the most widely used group of antibiotics, which exert their effect by interfering with the structural crosslinking of peptidoglycans in bacterial cell walls. Over the past decades, a rapid increase in the number of beta-lactam-resistant clinical isolates is observed. Bacterial resistance to beta-lactam antibiotics can be achieved by any of the following strategies: producing inactivating enzymes called beta-lactamases, altering the beta-lactam targets of penicillin-binding proteins (PBPs), reducing transport of beta-lactams into the periplasmic space via changes in porins, and using the mechanisms for exclusion of beta-lactams by way of efflux pumps. Resistance may result from intrinsic properties of organisms, through gene mutations, and through plasmid- and transposon-specified genes.

Interactions and regulation (reference wiring, genes placed by orthology)
* Key: -> activation, -| inhibition, => induced expression, =| repressed expression, --- binding, -+- dissociation, ..> indirect effect, -/- lost interaction, ... state change.
* beta-Lactam antibiotics -| BbuZS7_0757 [mrcA]; BbuZS7_0742 [mrdA]; BbuZS7_0136 [ftsI]; the complex of BbuZS7_0140 [acrB] + BbuZS7_0141 [acrA] + BbuZS7_0142 [tolC]
* beta-Lactam antibiotics -> oppAIV group (oppAIV, BbuZS7_0332 [oppA], BbuZS7_0333 [oppA], BbuZS7_0334 [oppA], BbuZS7_A28 [oppA], BbuZS7_0336 [oppB], BbuZS7_0337 [oppC], BbuZS7_0338 [oppD]) (indirect effect)
* oppAIV group -> BbuZS7_0002 [nagZ]/BbuZS7_0638 [nagZ] (indirect effect)

Genes
* BbuZS7_0002: glycosyl hydrolase family 3 N domain protein [K01207; EC 3.2.1.52]
* BbuZS7_0638: putative beta-glucosidase [K01207; EC 3.2.1.52]
* BbuZS7_0332: bacterial extracellular solute-binding protein, family 5 [K15580]
* BbuZS7_0333: bacterial extracellular solute-binding protein, family 5 [K15580]
* BbuZS7_0334: bacterial extracellular solute-binding protein, family 5 [K15580]
* BbuZS7_A28: bacterial extracellular solute-binding protein, family 5 [K15580]
* oppAIV (BbuZS7_B15): oligopeptide ABC transporter OppAIV [K15580]
* BbuZS7_0336: ABC transporter, permease protein [K15581]
* BbuZS7_0337: oligopeptide transport system permease protein OppC [K15582]
* BbuZS7_0338: oligopeptide transport ATP-binding protein OppD [K15583]
* BbuZS7_0141: membrane fusion protein [K03585]
* BbuZS7_0140: acriflavine resistance protein [K18138]
* BbuZS7_0142: outer membrane efflux protein [K12340]
* BbuZS7_0757: penicillin-binding protein [K05366; EC 2.4.99.28, 3.4.16.4]
* BbuZS7_0742: penicillin-binding protein [K05515; EC 3.4.16.4]
* BbuZS7_0136: penicillin-binding protein [K03587; EC 3.4.16.4]
